Path2Models BMID000000141559: Synthesis and degradation of ketone bodies
Organism: Aerococcus urinae (strain ACS-120-V-Col10a)
4 reactions and 4 genes.
The model assigns no subsystems; reactions are grouped by the KEGG pathway of their KEGG reaction, so a group may be only a fragment of its pathway. Arrows are two-way because the pipeline did not curate directions.

1. (R)-3-Hydroxybutanoate:NAD+ oxidoreductase (MNXR943_i), EC 1.1.1.30
   (R)-3-hydroxybutanoate + NAD(+) <=> H(+) + NADH(2-) + acetoacetate  (intracellular)
   Genes: HMPREF9243_0367 or MetaCyc_GI3R_365_MONOMER

2. (S)-3-hydroxy-3-methylglutaryl-CoA acetoacetate-lyase (acetyl-CoA-forming) (MNXR2984_i), EC 4.1.3.4
   acetoacetate + acetyl-CoA(4-) <=> (3S)-3-hydroxy-3-methylglutaryl-CoA(5-)  (intracellular)

3. acetyl-CoA:acetoacetyl-CoA C-acetyltransferase (thioester-hydrolysing, carboxymethyl-forming) (MNXR2982_i), EC 2.3.3.10, 4.1.3.5
   H(+) + CoA + (3S)-3-hydroxy-3-methylglutaryl-CoA(5-) <=> acetoacetyl-CoA(4-) + H2O + acetyl-CoA(4-)  (intracellular)
   Genes: HMPREF9243_1618

4. Acetyl-CoA:acetyl-CoA C-acetyltransferase (MNXR341_i), EC 2.3.1.16, 2.3.1.9
   CoA + acetoacetyl-CoA(4-) <=> 2 acetyl-CoA(4-)  (intracellular)
   Genes: HMPREF9243_1160